Nitrate reduction (assimilation) in Pseudomonas knackmussii B13

Class: Nitrogen metabolism. Proteins placed by automatic annotation (unreviewed entries).

Other members. Genes: nasD (PKB_1963, A0A024HFS3)
